biotin-carboxyl carrier protein assembly

Organism: Oryza nivara
Source: OnivaraCyc enzyme list, placed on PMN pathways by enzyme name (computationally predicted pathway/genome database)

Identifier: PWY0-1264
Synonyms: BCCP assembly; [biotin-carboxyl carrier protein]
Pathway class: Generation of Precursor Metabolites and Energy
Linked pathways: acetyl-CoA -> pyruvate decarboxylation to acetyl CoA; malonyl-CoA -> fatty acid biosynthesis initiation I
Evidence in the reference record: experimental

Summary (from the reference record of this pathway):
General Background Biotin-dependent carboxylases constitute a group of enzymes with many common features in structure and mechanism. These enzymes have been identified in prokaryotic and eukaryotic organisms. Some members of this family include acetyl-CoA carboxylase, propionyl-CoA carboxylase, pyruvate decarboxylase and the Propionibacterium freudenreichii transcarboxylase [PMID 8366018]. These enzymes are involved in various metabolic reactions such as lipogenesis, gluconeogenesis, and amino acid metabolism. Another group of bioin-dependent enzymes are the decarboxylases mediating sodium transport [PMID 2896195] (for an example, see biotin-dependent malonate decarboxylase from Malonomonas rubra). The different biotin-dependent enzymes have different architectures in different organisms. For example, eukaryotic acetyl-CoA carboxylases contain three functional modules in one large polypeptide (biotin carboxylase/biotin-carboxyl-carrier protein/carboxyltransferase), eukaryotic propionyl-CoA-carboxylases and bifunctional acetyl/propionyl-CoA carboxylases of Mycobacteria are composed of a coupled biotin carboxylase/biotin-carboxyl-carrier protein polypeptide and separate carboxyltransferase proteins, while all the subunits of Escherichia coli acetyl-CoA carboxylase exist as single proteins [PMID 8102604, 7909542, 8772169]. About This Pathway The enzyme acetyl-CoA carboxylase is one of the key enzymes in the biosynthesis of fatty acids (see superpathway of fatty acid biosynthesis initiation (E. coli)). The Escherichia coli K-12 enzyme complex is composed of two catalytic units and one carrier protein, encoded by four different genes. The catalytic units are biotin carboxylase (BC), a homodimer encoded by the accC gene, and acetyl-CoA carboxylase (ACCT), an α2β2 tetramer, encoded by the accA and accD genes. The carrier protein is the biotin carboxyl carrier protein (BCCP), a homodimer encoded by the accB gene. The BCCP monomer is biotinylated by the enzyme biotin-[acetyl-CoA-carboxylase] ligase. Following dimerization of the biotinylated monomers, biotin carboxylase (BC) catalyzes the addition of CO2 to the carrier protein dimer, forming a carboxylated-biotinylated [BCCP dimer] (carboxy-BCCP). a carboxylated-biotinylated [BCCP dimer] in turn is the substrate for ACCT, which transfers the carboxy group to acetyl-CoA, resulting in the formation of malonyl-CoA and the regeneration of biotin carboxyl carrier protein (dimer). Both biotinylation and carboxylation of the carrier protein require ATP, while the last step, transfer of the carboxy group to acetyl-CoA, does not [PMID 15749055]. The pathway has been summarized by the EC reaction 6.4.1.2, as follows: ATP + acetyl-CoA + hydrogencarbonate → malonyl-CoA + ADP + phosphate + H+

Reaction steps:
1. a [biotin carboxyl-carrier protein]-L-lysine + biotin + ATP => diphosphate + AMP + a [biotin carboxyl-carrier protein]-N6-biotinyl-L-lysine + H+ (EC 6.3.4.15; BIOTINLIG-RXN)
   enzyme: biotin-[acetyl-CoA-carboxylase] ligase, encoded by ONIVA02G05300
2. 2 [biotin carboxyl-carrier protein]-N6-biotinyl-L-lysine => a [biotin carboxyl-carrier-protein dimer]-N6-biotinyl-L-lysine (RXN-7101; spontaneous)
3. a [biotin carboxyl-carrier-protein dimer]-N6-biotinyl-L-lysine + hydrogen carbonate + ATP => phosphate + a [carboxyl-carrier protein dimer]-N6-carboxybiotinyl-L-lysine + ADP + H+ (EC 6.3.4.14; BIOTIN-CARBOXYL-RXN)
   enzyme: biotin carboxylase, encoded by ONIVA05G10660, ONIVA10G06850
   follows step 4
4. acetyl-CoA + a [carboxyl-carrier protein dimer]-N6-carboxybiotinyl-L-lysine => malonyl-CoA + a [biotin carboxyl-carrier-protein dimer]-N6-biotinyl-L-lysine (EC 2.1.3.15; RXN0-5055)
   no enzyme is linked to this step in the database

Genes (3): ONIVA02G05300, ONIVA05G10660, ONIVA10G06850
